Glycine biosynthesis in Brevirhabdus pacifica

Class: Amino-acid biosynthesis. Proteins placed by automatic annotation (unreviewed entries).

Sub-pathway: glycine from L-serine
Step 1 of 1: glycine hydroxymethyltransferase (EC 2.1.2.1). Genes: glyA (BV394_11485, A0A1U7DK61)
  (6R)-5,10-methylene-5,6,7,8-tetrahydrofolate + glycine + H2O = (6S)-5,6,7,8-tetrahydrofolate + L-serine [RHEA:15481]
